Organism: Lolium perenne
Source: MapMan bin assignment (PLAZA 5.0)

Genes assigned to this bin (3):
- V3.Lp_chr3_0G14664
- V3.Lp_chr6_0G6024
- V3.Lp_chr3_0G10030

MapMan bin: Redox homeostasis > thiol-based redox regulation > peroxiredoxin activities > type-2 peroxiredoxin (PrxII)
Identifier: 10.4.2.4
Parent bin: Redox homeostasis > thiol-based redox regulation > peroxiredoxin activities
